One subsystem of EMBL GEMs Kocuria flava HO 9041, a genome-scale metabolic model of Kocuria flava HO 9041: 17 reactions and 10 genes.
The model file names no subsystems; reactions are grouped by the subsystem or pathway that their identifiers have in BiGG, VMH, KEGG or MetaCyc, so a group may be only a fragment of its pathway.

1. Homoserine O trans acetylase, EC 2.3.1.31
   Acetyl-CoA + L-Homoserine ⇌ CoA + O Acetyl L homoserine  (cytosol)
   Genes: WP_058857235.1 or WP_058858439.1

2. O acetylhomoserine  thiol  lyase, EC 2.5.1.49
   Hydrogen sulfide + O Acetyl L homoserine → Acetate + H+ + L-Homocysteine  (cytosol)
   Genes: WP_058857235.1 or WP_058858137.1

3. Adenosylhomocysteinase, EC 3.3.1.1
   S-Adenosyl-L-homocysteine + H2O ⇌ Adenosine + L-Homocysteine  (cytosol)

4. Homocysteine S-methyltransferase, EC 2.1.1.10
   S-Adenosyl-L-methionine + L-Homocysteine → S-Adenosyl-L-homocysteine + H+ + L-Methionine  (cytosol)
   Genes: WP_083529596.1

5. Cytosine 5 methyltransferase, EC 2.1.1.37
   S-Adenosyl-L-methionine + Cytosine ⇌ S-Adenosyl-L-homocysteine + H+ + 5-Methylcytosine  (cytosol)

6. Methionine adenosyltransferase, EC 2.5.1.6
   ATP + H2O + L-Methionine → S-Adenosyl-L-methionine + Phosphate + Diphosphate  (cytosol)
   Genes: WP_058858910.1

7. Methionine oxidation (spontaneous)
   Hydrogen peroxide + L-Methionine → H2O + L-Methionine Sulfoxide  (cytosol)
   Genes: none (spontaneous)

8. L-methionine-S-oxide reductase, EC 1.8.4.14
   L-Methionine Sulfoxide + Reduced thioredoxin → H2O + L-Methionine + Oxidized thioredoxin  (cytosol)
   Genes: WP_083529432.1 or (WP_058857578.1 and WP_083529432.1) or (WP_058859413.1 and WP_083529432.1)

9. Methionine oxidation 2 (spontaneous)
   Hydrogen peroxide + L-Methionine → H2O + L-methionine-R-sulfoxide  (cytosol)
   Genes: none (spontaneous)

10. L-methionine-R-sulfoxide reductase, EC 1.8.4.14
   L-methionine-R-sulfoxide + Reduced thioredoxin → H2O + L-Methionine + Oxidized thioredoxin  (cytosol)
   Genes: WP_058858618.1 or WP_083529432.1

11. Metb1, EC 2.5.1.48
   L-Cysteine + O Acetyl L homoserine → Acetate + L-Cystathionine + H+  (cytosol)
   Genes: WP_058858137.1

12. Cystathionine g lyase, EC 4.4.1.1
   L-Cystathionine + H2O → 2-Oxobutanoate + L-Cysteine + Ammonium  (cytosol)
   Genes: WP_058858137.1

13. O-succinylhomoserine lyase (L-cysteine), EC 2.5.1.48
   L-Cysteine + O-Succinyl-L-homoserine → L-Cystathionine + H+ + Succinate  (cytosol)
   Genes: WP_058857235.1 or WP_058858137.1

14. Cystathionine b-lyase, EC 4.4.1.8
   L-Cystathionine + H2O → L-Homocysteine + Ammonium + Pyruvate  (cytosol)
   Genes: WP_058858137.1 or WP_058858438.1

15. Homoserine O-succinyltransferase, EC 2.3.1.46
   L-Homoserine + Succinyl-CoA → CoA + O-Succinyl-L-homoserine  (cytosol)

16. O-succinylhomoserine lyase (H2S), EC 2.5.1.48
   Hydrogen sulfide + O-Succinyl-L-homoserine → H+ + L-Homocysteine + Succinate  (cytosol)
   Genes: WP_058857235.1 or WP_058858137.1

17. O succinylhomoserine lyase  elimination   reversible, EC 4.2.99.9
   H2O + O-Succinyl-L-homoserine → 2-Oxobutanoate + H+ + Ammonium + Succinate  (cytosol)
   Genes: WP_058858137.1

Subsystem: Methionine Metabolism